Organism: Petunia axillaris
Source: MapMan bin assignment (PLAZA 5.0)

Genes assigned to this bin (1):
- Peaxi162Scf00689g00421

MapMan bin: External stimuli response > pathogen > effector-triggered immunity (ETI) network > EDS1-PAD4/SAG101 signalling heterodimers > component EDS1
Identifier: 26.9.2.4.1
Parent bin: External stimuli response > pathogen > effector-triggered immunity (ETI) network > EDS1-PAD4/SAG101 signalling heterodimers
